# Ribosome - Hyperthermus butylicus
KEGG pathway hbu03010
Organism: Hyperthermus butylicus (Prokaryotes > Archaea > Thermoproteota > Hyperthermus)
Genes are placed on KEGG's reference pathway by orthology. The organism may not use every step.
Class: Genetic Information Processing > Translation

Genes
Hbut_1672: 16S ribosomal RNA [K01977]
Hbut_0653: SRSR cluster [K01980]
Hbut_0717: SRSR cluster [K01980]
Hbut_1671: 23S ribosomal RNA [K01980]
Hbut_0882: 5S ribosomal RNA [K01985]
Hbut_0428: 30S ribosomal protein S3Ae [K02984]
Hbut_1312: 30S ribosomal protein S4e [K02987]
Hbut_0442: 30S ribosomal protein S6e [K02991]
Hbut_0453: 30S ribosomal protein S8e [K02995]
Hbut_0482: 30S ribosomal protein S17e [K02962]
Hbut_1595: 30S ribosomal protein S19E [K02966]
Hbut_0436: 30S ribosomal protein S24E [K02974]
Hbut_1104: 30S ribosomal protein S25e [K02975]
Hbut_0776: 30S ribosomal protein S26 [K02976]
Hbut_1641: 30S ribosomal protein S27e [K02978]
Hbut_0435: 30S ribosomal protein S27AE [K02977]
Hbut_0546: 30S ribosomal protein S28e [K02979]
Hbut_0929: 30S ribosomal protein S3e [K02983]
Hbut_0535: 30S ribosomal protein S2P [K02967]
Hbut_1306: 30S ribosomal protein S3P [K02982]
Hbut_0528: 30S ribosomal protein S4p [K02986]
Hbut_1320: 50S ribosomal protein S5p [K02988]
Hbut_1580: 30S ribosomal protein S7p [K02992]
Hbut_1315: 30S ribosomal protein S8p [K02994]
Hbut_0533: 30S ribosomal protein S9P [K02996]
Hbut_1582: 30S ribosomal protein S10p [K02946]
Hbut_0529: 30S ribosomal protein S11 [K02948]
Hbut_1578: 30S ribosomal protein S12P [K02950]
Hbut_0527: 30S ribosomal protein S13p [K02952]
Hbut_1314: 30S ribosomal protein S14P [K02954]
Hbut_0431: 30S ribosomal protein S13e [K02956]
Hbut_1309: 30S ribosomal protein S17P [K02961]
Hbut_1294: 30S ribosomal protein S19p [K02965]
Hbut_1303: 50S ribosomal protein L4 [K02930]
Hbut_0543: 50S ribosomal protein L7Ae [K02936]
Hbut_1653: 50S ribosomal protein L10e [K02866]
Hbut_0099: 50S ribosomal protein L13e [K02873]
Hbut_1328: 50S ribosomal protein L14e [K02875]
Hbut_0553: 50S ribosomal protein L15e [K02877]
Hbut_0531: 50S ribosomal protein L18e [K02883]
Hbut_1600: 50S ribosomal protein LX [K02944]
Hbut_1318: 50S ribosomal protein L19E [K02885]
Hbut_1660: 50S ribosomal protein L21e [K02889]
Hbut_0547: 50S ribosomal protein L24e [K02896]
Hbut_1576: 50S ribosomal protein L30e [K02908]
Hbut_1598: 50S ribosomal protein L31e [K02910]
Hbut_1317: 50S ribosomal protein L32E [K02912]
Hbut_1326: 50S ribosomal protein L34e [K02915]
Hbut_0874: 50S ribosomal protein L35Ae [K02917]
Hbut_1571: 50S ribosomal protein L37e [K02922]
Hbut_0573: 50S ribosomal protein L37Ae [K02921]
Hbut_0464: 50S ribosomal protein L38E [K02923]
Hbut_1597: 50S ribosomal protein L39e [K02924]
Hbut_0579: 50S ribosomal protein L40e [K02927]
Hbut_1642: 50S ribosomal protein L44e [K02929]
Hbut_1606: 50S ribosomal protein L1P [K02863]
Hbut_1293: 50S ribosomal protein L2p [K02886]
Hbut_1302: 50S ribosomal protein L3P [K02906]
Hbut_1313: 50S ribosomal protein L5 [K02931]
Hbut_1316: 50S ribosomal protein L6P [K02933]
Hbut_1605: 50S ribosomal protein L11 [K02867]
Hbut_0400: 50S ribosomal protein L12P [K02869]
Hbut_0532: 50S ribosomal protein L13P [K02871]
Hbut_1310: 50S ribosomal protein L14 [K02874]
Hbut_1322: 50S ribosomal protein L15P [K02876]
Hbut_1319: 50S ribosomal protein L18P [K02881]
Hbut_1305: 50S ribosomal protein L22 [K02890]
Hbut_1304: 50S ribosomal protein L23P [K02892]
Hbut_1311: 50S ribosomal protein L24P [K02895]
Hbut_1307: 50S ribosomal protein L29 [K02904]
Hbut_1321: 50S ribosomal protein L30P [K02907]
